Lipopolysaccharide biosynthesis in Xanthomonas graminis pv. arrhenatheri LMG 727

Class: Bacterial outer membrane biogenesis. Proteins placed by automatic annotation (unreviewed entries).

Member: 3-deoxy-8-phosphooctulonate synthase (EC 2.5.1.55). Genes: kdsA (XTALMG727_3128, A0A0K2ZXT6)
  D-arabinose 5-phosphate + phosphoenolpyruvate + H2O = 3-deoxy-alpha-D-manno-2-octulosonate-8-phosphate + phosphate [RHEA:14053]
Member: Kdo2-lipid IVA acyltransferase (EC 2.3.1.241). Genes: lpxL (XTALMG727_2316, A0A0K2ZVT6)
  an alpha-Kdo-(2->4)-alpha-Kdo-(2->6)-lipid IVA + a fatty acyl-[ACP] = an alpha-Kdo-(2->4)-alpha-Kdo-(2->6)-(acyl)-lipid IVA + holo-[ACP] [RHEA:69396]
